EMBL GEMs Ensifer sojae CCBAU 05684: Nucleotide Salvage Pathway
Organism: Ensifer sojae CCBAU 05684
99 reactions and 72 genes.
The model file names no subsystems; reactions are grouped by the subsystem or pathway that their identifiers have in BiGG, VMH, KEGG or MetaCyc, so a group may be only a fragment of its pathway.

1. 2',3'-cyclic-nucleotide phosphodiesterase (UMP) (periplasm), EC 3.1.4.16
   2',3'-Cyclic UMP + H2O => 3'-UMP + H+  (periplasm)
   Genes: WP_034857383.1

2. 3'-nucleotidase (UMP) (periplasm), EC 3.1.3.6
   3'-UMP + H2O => Phosphate + Uridine  (periplasm)
   Genes: WP_034857383.1

3. 2',3'-cyclic-nucleotide phosphodiesterase (CMP) (periplasm), EC 3.1.4.16
   2',3'-Cyclic CMP + H2O => 3'-cmp + H+  (periplasm)
   Genes: WP_034857383.1

4. 3'-nucleotidase (CMP) (periplasm), EC 3.1.3.6
   3'-cmp + H2O => Cytidine + Phosphate  (periplasm)
   Genes: WP_034857383.1

5. 2',3'-cyclic-nucleotide phosphodiesterase (AMP) (periplasm), EC 3.1.4.16
   2',3'-Cyclic AMP + H2O => 3'-AMP + H+  (periplasm)
   Genes: WP_034857383.1

6. 3'-nucleotidase (AMP) (periplasm), EC 3.1.3.6
   3'-AMP + H2O => Adenosine + Phosphate  (periplasm)
   Genes: WP_034857383.1

7. 2',3'-cyclic-nucleotide phosphodiesterase (GMP) (periplasm), EC 3.1.4.16
   2',3'-Cyclic GMP + H2O => 3'-GMP + H+  (periplasm)
   Genes: WP_034857383.1

8. 3'-nucleotidase (GMP) (periplasm), EC 3.1.3.6
   3'-GMP + H2O => Guanosine + Phosphate  (periplasm)
   Genes: WP_034857383.1

9. Adenylate kinase, EC 2.7.4.3
   AMP + ATP <=> 2 ADP  (cytosol)
   Genes: WP_034859436.1

10. Adentylate kinase (GTP), EC 2.7.4.4
   AMP + GTP <=> ADP + GDP  (cytosol)
   Genes: WP_034859436.1

11. Adenylate cyclase, EC 4.6.1.1
   ATP => CAMP + Diphosphate  (cytosol)
   Genes: WP_034850998.1 or WP_034856521.1 or WP_034857212.1 or WP_034858248.1 or WP_050979998.1 or WP_083846253.1 or (WP_034856211.1 and WP_083846119.1)

12. 3',5'-cyclic-nucleotide phosphodiesterase, EC 3.1.4.53
   CAMP + H2O => AMP + H+  (cytosol)
   Genes: WP_034856972.1 or WP_083846261.1

13. AMP nucleosidase, EC 3.2.2.4
   AMP + H2O => Adenine + Alpha-D-Ribose 5-phosphate  (cytosol)
   Genes: WP_034854328.1

14. Adenine deaminase, EC 3.5.4.2
   Adenine + H+ + H2O => Hypoxanthine + Ammonium  (cytosol)
   Genes: WP_034851579.1

15. Hypoxanthine dehydrogenase, EC 1.17.1.4
   H2O + Hypoxanthine + NAD+ => H+ + NADH + Xanthine  (cytosol)
   Genes: WP_034854860.1 or WP_034856080.1 or WP_034856082.1 or (WP_034855531.1 and WP_034855533.1)

16. Purine-nucleoside phosphorylase (Xanthosine), EC 2.4.2.1
   Phosphate + Xanthosine <=> Alpha-D-Ribose 1-phosphate + Xanthine  (cytosol)
   Genes: WP_034853317.1

17. Purine-nucleoside phosphorylase (Adenosine), EC 2.4.2.1
   Adenosine + Phosphate <=> Adenine + Alpha-D-Ribose 1-phosphate  (cytosol)
   Genes: WP_034853317.1

18. Adenine phosphoribosyltransferase, EC 2.4.2.8
   Adenine + 5-Phospho-alpha-D-ribose 1-diphosphate => AMP + Diphosphate  (cytosol)
   Genes: WP_034851487.1 or WP_034857315.1

19. Purine-nucleoside phosphorylase (Deoxyadenosine), EC 2.4.2.1
   Deoxyadenosine + Phosphate <=> 2-Deoxy-D-ribose 1-phosphate + Adenine  (cytosol)
   Genes: WP_034853317.1

20. Deoxyuridine phosphorylase, EC 2.4.2.4
   Deoxyuridine + Phosphate <=> 2-Deoxy-D-ribose 1-phosphate + Uracil  (cytosol)
   Genes: WP_034853317.1 or WP_034853319.1

21. Purine-nucleoside phosphorylase (Deoxyguanosine), EC 2.4.2.4
   Deoxyguanosine + Phosphate <=> 2-Deoxy-D-ribose 1-phosphate + Guanine  (cytosol)
   Genes: WP_034853317.1

22. Purine-nucleoside phosphorylase (Deoxyinosine), EC 2.4.2.4
   Deoxyinosine + Phosphate <=> 2-Deoxy-D-ribose 1-phosphate + Hypoxanthine  (cytosol)
   Genes: WP_034853317.1

23. Thymidine phosphorylase, EC 2.4.2.4
   Phosphate + Thymidine <=> 2-Deoxy-D-ribose 1-phosphate + Thymine  (cytosol)
   Genes: WP_034853319.1

24. Hypoxanthine phosphoribosyltransferase (Hypoxanthine), EC 2.4.2.8
   Hypoxanthine + 5-Phospho-alpha-D-ribose 1-diphosphate => IMP + Diphosphate  (cytosol)
   Genes: WP_034857315.1 or WP_034857470.1

25. Purine-nucleoside phosphorylase (Inosine), EC 2.4.2.15
   Inosine + Phosphate <=> Hypoxanthine + Alpha-D-Ribose 1-phosphate  (cytosol)
   Genes: WP_034853317.1

26. Purine-nucleoside phosphorylase (Guanosine), EC 2.4.2.15
   Guanosine + Phosphate <=> Guanine + Alpha-D-Ribose 1-phosphate  (cytosol)
   Genes: WP_034853317.1

27. Guanine deaminase, EC 3.5.4.3
   Guanine + H+ + H2O => Ammonium + Xanthine  (cytosol)
   Genes: WP_034851613.1 or WP_034855558.1

28. Xanthine dehydrogenase, EC 1.17.1.4
   H2O + NAD+ + Xanthine => H+ + NADH + Urate  (cytosol)
   Genes: WP_034854860.1 or WP_034856080.1 or WP_034856082.1 or (WP_034855531.1 and WP_034855533.1)

29. Xanthine phosphoribosyltransferase, EC 2.4.2.8
   5-Phospho-alpha-D-ribose 1-diphosphate + Xanthine => Diphosphate + Xanthosine 5'-phosphate  (cytosol)
   Genes: WP_034857315.1 or WP_034857470.1

30. 5'-nucleotidase (XMP), EC 3.1.3.5
   H2O + Xanthosine 5'-phosphate => Phosphate + Xanthosine  (cytosol)
   Genes: WP_034857383.1

31. Xanthosine hydrolase, EC 3.2.2.1
   H2O + Xanthosine => D-Ribose + Xanthine  (cytosol)
   Genes: WP_034853812.1 or WP_034855819.1

32. Guanine phosphoribosyltransferase, EC 2.4.2.8
   Guanine + 5-Phospho-alpha-D-ribose 1-diphosphate => GMP + Diphosphate  (cytosol)
   Genes: WP_034857315.1 or WP_034857470.1

33. Guanylate kinase (GMP:ATP), EC 2.7.4.8
   ATP + GMP <=> ADP + GDP  (cytosol)
   Genes: WP_034854241.1

34. 5'-nucleotidase (GMP), EC 3.1.3.5
   GMP + H2O => Guanosine + Phosphate  (cytosol)
   Genes: WP_034857383.1

35. Uracil phosphoribosyltransferase, EC 2.4.2.9
   5-Phospho-alpha-D-ribose 1-diphosphate + Uracil => Diphosphate + UMP  (cytosol)
   Genes: WP_034853324.1

36. 5'-nucleotidase (UMP), EC 3.1.3.5
   H2O + UMP => Phosphate + Uridine  (cytosol)
   Genes: WP_034853844.1 or WP_034857383.1 or WP_034858211.1

37. Uridine kinase  ATPUridine, EC 2.7.1.48
   ATP + Uridine => ADP + H+ + UMP  (cytosol)
   Genes: WP_034853899.1

38. UMP kinase, EC 2.7.4.4
   ATP + UMP <=> ADP + UDP  (cytosol)
   Genes: WP_034853515.1 or WP_034854765.1

39. Uridine kinase (GTP:Uridine), EC 2.7.1.48
   GTP + Uridine => GDP + H+ + UMP  (cytosol)
   Genes: WP_034853899.1

40. Ap4A synthetase, EC 2.7.7
   2 ATP + H+ => P1,P4-Bis(5'-adenosyl) tetraphosphate + Diphosphate  (cytosol)
   Genes: WP_034855817.1

41. Ap4A hydrolase, EC 3.6.1.41
   P1,P4-Bis(5'-adenosyl) tetraphosphate + H2O => 2 ADP + 2 H+  (cytosol)
   Genes: WP_034857646.1

42. ATP amine hydrolysis (spontaneous), EC 3.5.4.18
   ATP + H+ + H2O => ITP + Ammonium  (cytosol)
   Genes: none (spontaneous)

43. Adentylate kinase (ITP)
   AMP + ITP <=> ADP + IDP  (cytosol)
   Genes: WP_034859436.1

44. Nucleoside triphosphate pyrophosphorylase (itp), EC 3.6.1.8
   H2O + ITP => H+ + IMP + Diphosphate  (cytosol)
   Genes: WP_034853720.1

45. Cytosine deaminase, EC 3.5.4.1
   Cytosine + H+ + H2O => Ammonium + Uracil  (cytosol)
   Genes: WP_034852072.1 or WP_034857853.1

46. Cytidylate kinase (CMP), EC 2.7.4.25
   ATP + CMP <=> ADP + CDP  (cytosol)
   Genes: WP_034853515.1

47. Nucleoside-diphosphate kinase (ATP:CDP), EC 2.7.4.6
   ATP + CDP <=> ADP + CTP  (cytosol)
   Genes: WP_034854226.1 or WP_034859436.1

48. Nucleoside triphosphate pyrophosphorylase (ctp), EC 3.6.1.8
   CTP + H2O => CMP + H+ + Diphosphate  (cytosol)
   Genes: WP_034854687.1 or WP_034857338.1 or WP_050979976.1

49. Ribonucleoside-diphosphate reductase (CDP), EC 1.17.4.1
   CDP + Reduced thioredoxin => DCDP + H2O + Oxidized thioredoxin  (cytosol)
   Genes: WP_034852593.1 or WP_034854826.1

50. Cytidylate kinase (dCMP), EC 2.7.4.25
   ATP + DCMP <=> ADP + DCDP  (cytosol)
   Genes: WP_034853515.1

51. Nucleoside-diphosphate kinase (ATP:dCDP), EC 2.7.4.6
   ATP + DCDP <=> ADP + DCTP  (cytosol)
   Genes: WP_034854226.1 or WP_034859436.1

52. Nucleoside triphosphate pyrophosphorylase (dctp), EC 3.6.1.65
   DCTP + H2O => DCMP + H+ + Diphosphate  (cytosol)
   Genes: WP_034854687.1 or WP_034857338.1 or WP_050979976.1

53. 5'-nucleotidase (dCMP), EC 3.1.3.89
   DCMP + H2O => Deoxycytidine + Phosphate  (cytosol)
   Genes: WP_034857383.1

54. Deoxycytidine deaminase, EC 3.5.4.5
   Deoxycytidine + H+ + H2O => Deoxyuridine + Ammonium  (cytosol)
   Genes: WP_034853307.1

55. Deoxyuridine kinase (ATP:Deoxyuridine), EC 2.7.1.21
   ATP + Deoxyuridine => ADP + DUMP + H+  (cytosol)
   Genes: WP_034851566.1

56. 5'-nucleotidase (dUMP), EC 3.1.3.89
   DUMP + H2O => Deoxyuridine + Phosphate  (cytosol)
   Genes: WP_034857383.1 or WP_034858211.1

57. Thymidylate synthase, EC 2.1.1.45
   DUMP + 5,10-Methylenetetrahydrofolate => 7,8-Dihydrofolate + DTMP  (cytosol)
   Genes: WP_034851091.1 or WP_034856316.1

58. DTMP kinase, EC 2.7.4.9
   ATP + DTMP <=> ADP + DTDP  (cytosol)
   Genes: WP_085939125.1

59. Nucleoside-diphosphate kinase (ATP:dTDP), EC 2.7.4.6
   ATP + DTDP <=> ADP + DTTP  (cytosol)
   Genes: WP_034854226.1 or WP_034859436.1

60. Nucleoside triphosphate pyrophosphorylase (dttp), EC 3.6.1.19
   DTTP + H2O => DTMP + H+ + Diphosphate  (cytosol)
   Genes: WP_034854687.1

61. 5'-nucleotidase (dTMP), EC 3.1.3.89
   DTMP + H2O => Phosphate + Thymidine  (cytosol)
   Genes: WP_034857383.1 or WP_034858211.1

62. Thymidine kinase (ATP:thymidine), EC 2.7.1.21
   ATP + Thymidine => ADP + DTMP + H+  (cytosol)
   Genes: WP_034851566.1

63. Uridylate kinase (dUMP), EC 2.7.4.9
   ATP + DUMP <=> ADP + DUDP  (cytosol)
   Genes: WP_034854765.1

64. Nucleoside-diphosphate kinase (ATP:dUDP), EC 2.7.4.6
   ATP + DUDP <=> ADP + DUTP  (cytosol)
   Genes: WP_034854226.1 or WP_034859436.1

65. DUTP diphosphatase, EC 3.6.1.23
   DUTP + H2O => DUMP + H+ + Diphosphate  (cytosol)
   Genes: WP_034853731.1

66. Diguanylate cyclase
   2 GTP => 2 Diphosphate + Cyclic diguanosine monophosphate  (cytosol)
   Genes: WP_034850735.1 or WP_034851148.1 or WP_034851188.1 or WP_034851741.1 or WP_034852466.1 or WP_034852571.1 or WP_034854040.1 or WP_034855985.1 or WP_034856237.1 or WP_034859212.1 or WP_083846150.1 or WP_083846204.1 or WP_083846211.1 or WP_085939126.1

67. GTP amine hydrolysis (spontaneous)
   GTP + H+ + H2O => Ammonium + XTP  (cytosol)
   Genes: none (spontaneous)

68. Nucleoside triphosphate pyrophosphorylase (xtp), EC 3.6.1.66
   H2O + XTP => H+ + Diphosphate + Xanthosine 5'-phosphate  (cytosol)
   Genes: WP_034853720.1

69. Guanylate cyclase, EC 4.6.1.2
   GTP => 3',5'-Cyclic GMP + Diphosphate  (cytosol)
   Genes: WP_050979998.1

70. 3',5'-cyclic-nucleotide phosphodiesterase, EC 3.1.4.35
   3',5'-Cyclic GMP + H2O => GMP + H+  (cytosol)
   Genes: WP_034856972.1

71. Linear diguanylate phosphodiesterase
   H2O + 5-Phosphoguanylyl(3->5)guanosine => 2 GMP + H+  (cytosol)

72. Nucleoside-diphosphate kinase (ATP:GDP), EC 2.7.4.6
   ATP + GDP <=> ADP + GTP  (cytosol)
   Genes: WP_034854226.1 or WP_034859436.1

73. Nucleoside-diphosphate kinase (ATP:UDP), EC 2.7.4.6
   ATP + UDP <=> ADP + UTP  (cytosol)
   Genes: WP_034854226.1 or WP_034859436.1

74. Nucleoside triphosphate pyrophosphorylase (utp), EC 3.6.1.8
   H2O + UTP => H+ + Diphosphate + UMP  (cytosol)
   Genes: WP_034854687.1

75. Ribonucleoside-triphosphate reductase (UTP) (flavodoxin)
   UTP + Flavodoxin (reduced) - obsolete => DUTP + H2O + Flavodoxin (oxidized) - obsolete  (cytosol)

76. Nicotinate-nucleotide adenylyltransferase, EC 2.7.7.18
   ATP + H+ + Nicotinate D-ribonucleotide <=> Deamino-NAD+ + Diphosphate  (cytosol)
   Genes: WP_034852911.1

77. 5'-nucleotidase (CMP), EC 3.1.3.91
   CMP + H2O => Cytidine + Phosphate  (cytosol)
   Genes: WP_034853844.1 or WP_034857383.1

78. Cytidine deaminase, EC 3.5.4.5
   Cytidine + H+ + H2O => Ammonium + Uridine  (cytosol)
   Genes: WP_034853307.1

79. ATP:cytidine 5'-phosphotransferase, EC 2.7.1.48
   ATP + Cytidine => ADP + CMP + H+  (cytosol)
   Genes: WP_034853899.1

80. Cytidine kinase (GTP), EC 2.7.1.48
   Cytidine + GTP => CMP + GDP + H+  (cytosol)
   Genes: WP_034853899.1

81. 5'-nucleotidase (AMP), EC 3.1.3.5
   AMP + H2O => Adenosine + Phosphate  (cytosol)
   Genes: WP_034857383.1

82. Adenosine deaminase, EC 3.5.4.4
   Adenosine + H+ + H2O => Inosine + Ammonium  (cytosol)
   Genes: WP_034853355.1

83. Inosine hydrolase, EC 3.2.2.8
   H2O + Inosine => Hypoxanthine + D-Ribose  (cytosol)
   Genes: WP_034853812.1 or WP_034855819.1

84. Adenosine kinase, EC 2.7.1.74
   Adenosine + ATP => ADP + AMP + H+  (cytosol)
   Genes: WP_034853412.1 or WP_034859436.1

85. Nucleoside triphosphate pyrophosphorylase (gtp), EC 3.6.1.8
   GTP + H2O => GMP + H+ + Diphosphate  (cytosol)
   Genes: WP_034854687.1 or WP_050979976.1 or WP_083846079.1

86. Nucleoside triphosphate pyrophosphorylase (atp), EC 3.6.1.8
   ATP + H2O => AMP + H+ + Diphosphate  (cytosol)
   Genes: WP_034854687.1

87. Ribonucleoside-diphosphate reductase (ADP), EC 1.17.4.1
   ADP + Reduced thioredoxin => DADP + H2O + Oxidized thioredoxin  (cytosol)
   Genes: WP_034852593.1 or WP_034854826.1

88. Deoxyadenylate kinase, EC 2.7.4.3
   ATP + DAMP <=> ADP + DADP  (cytosol)
   Genes: WP_034851491.1 or WP_034859436.1

89. Nucleoside-diphosphate kinase (ATP:dADP), EC 2.7.4.6
   ATP + DADP <=> ADP + DATP  (cytosol)
   Genes: WP_034854226.1 or WP_034859436.1

90. Nucleoside triphosphate pyrophosphorylase (datp), EC 3.6.1.19
   DATP + H2O => DAMP + H+ + Diphosphate  (cytosol)
   Genes: WP_034854687.1

91. 5'-nucleotidase (dAMP), EC 3.1.3.89
   DAMP + H2O => Deoxyadenosine + Phosphate  (cytosol)
   Genes: WP_034857383.1

92. Deoxyadenosine deaminase, EC 3.5.4.4
   Deoxyadenosine + H+ + H2O => Deoxyinosine + Ammonium  (cytosol)
   Genes: WP_034853355.1

93. Ribonucleoside-diphosphate reductase (GDP), EC 1.17.4.1
   GDP + Reduced thioredoxin => DGDP + H2O + Oxidized thioredoxin  (cytosol)
   Genes: WP_034852593.1 or WP_034854826.1

94. Deoxyguanylate kinase (dGMP:ATP), EC 2.7.4.8
   ATP + DGMP <=> ADP + DGDP  (cytosol)
   Genes: WP_034854241.1

95. Nucleoside-diphosphate kinase (ATP:dGDP), EC 2.7.4.6
   ATP + DGDP <=> ADP + DGTP  (cytosol)
   Genes: WP_034854226.1 or WP_034859436.1

96. Nucleoside triphosphate pyrophosphorylase (dgtp), EC 3.6.1.19
   DGTP + H2O => DGMP + H+ + Diphosphate  (cytosol)
   Genes: WP_034854687.1 or WP_050979976.1 or WP_083846079.1

97. 5'-nucleotidase (dGMP), EC 3.1.3.89
   DGMP + H2O => Deoxyguanosine + Phosphate  (cytosol)
   Genes: WP_034857383.1

98. Nucleoside triphosphate tripolyhydrolase, EC 3.1.5.1
   DGTP + H2O => Deoxyguanosine + Inorganic triphosphate  (cytosol)
   Genes: WP_034854638.1

99. Ribonucleoside-diphosphate reductase (UDP), EC 1.17.4.1
   Reduced thioredoxin + UDP => DUDP + H2O + Oxidized thioredoxin  (cytosol)
   Genes: WP_034852593.1 or WP_034854826.1

Genes: WP_034857383.1, WP_034853355.1, WP_034851579.1, WP_034859436.1, WP_034850998.1, WP_034856521.1, WP_034857212.1, WP_034858248.1, WP_050979998.1, WP_083846253.1, WP_034856211.1, WP_083846119.1, WP_034853412.1, WP_034851487.1, WP_034857315.1, WP_034854328.1, WP_034857646.1, WP_034855817.1, WP_034852072.1, WP_034857853.1, WP_034853307.1, WP_034853899.1, WP_034853515.1, WP_034851491.1, WP_034854241.1, WP_034850735.1, WP_034851148.1, WP_034851188.1, WP_034851741.1, WP_034852466.1, WP_034852571.1, WP_034854040.1, WP_034855985.1, WP_034856237.1, WP_034859212.1, WP_083846150.1, WP_083846204.1, WP_083846211.1, WP_085939126.1, WP_085939125.1, WP_034851566.1, WP_034853317.1, WP_034853319.1, WP_034853731.1, WP_034851613.1, WP_034855558.1, WP_034857470.1, WP_034854860.1, WP_034856080.1, WP_034856082.1, WP_034855531.1, WP_034855533.1, WP_034853812.1, WP_034855819.1, WP_034854226.1, WP_034852911.1, WP_034858211.1, WP_034853844.1, WP_034854687.1, WP_050979976.1, WP_083846079.1, WP_034853720.1, WP_034857338.1, WP_034854638.1, WP_034856972.1, WP_083846261.1, WP_034852593.1, WP_034854826.1, WP_034851091.1, WP_034856316.1, WP_034854765.1, WP_034853324.1